# Chromatin organisation > nucleosome remodeling > ISWI chromatin remodeling complexes

Organism: Beta vulgaris subsp. vulgaris
Source: MapMan bin assignment (MapMan store resource 534)

Chromatin organisation > nucleosome remodeling > ISWI chromatin remodeling complexes > shared ATPase component (CHR11/CHR17) (1):
- bv_003790_gwty

Chromatin organisation > nucleosome remodeling > ISWI chromatin remodeling complexes > ISWI-CDM complex (3):
bv4_073390_uzew, bv9_210880_etud, bv9_214050_kqfy

Chromatin organisation > nucleosome remodeling > ISWI chromatin remodeling complexes > ISWI-CRA complex (5):
bv6_143510_iyfh, bv7_169250_ywyh, bv7_178940_gaua, bv9_209600_asxm, bv_034870_pckj

Chromatin organisation > nucleosome remodeling > ISWI chromatin remodeling complexes > ISWI-CDD complex (4):
bv4_084150_zhme, bv5_115570_zfzk, bv2_026520_nohz, bv2_043810_mqzm

Identifier: 12.4.2
Parent bin: Chromatin organisation > nucleosome remodeling
Child terms with annotated genes: Chromatin organisation > nucleosome remodeling > ISWI chromatin remodeling complexes > shared ATPase component (CHR11/CHR17) (1); Chromatin organisation > nucleosome remodeling > ISWI chromatin remodeling complexes > ISWI-CDM complex (3); Chromatin organisation > nucleosome remodeling > ISWI chromatin remodeling complexes > ISWI-CRA complex (5); Chromatin organisation > nucleosome remodeling > ISWI chromatin remodeling complexes > ISWI-CDD complex (4)
